Transport, Outer Membrane in Nitrolancea hollandica Lb
Subsystem of EMBL GEMs Nitrolancea hollandica Lb, a genome-scale metabolic model of Nitrolancea hollandica Lb. It holds 6 reactions.
The model file names no subsystems; reactions are grouped by the subsystem or pathway that their identifiers have in BiGG, VMH, KEGG or MetaCyc, so a group may be only a fragment of its pathway.

reaction | equation | compartment | EC | gene rule | PMID
Ketogluconate transport via diffusion  extracellular to periplasm | 2-Dehydro-D-gluconate [extracellular space] <-> 2-Dehydro-D-gluconate [periplasm] | several | - | - | -
3OXOADPt LPAREN ex RPAREN | 3-Oxoadipate [extracellular space] <-> 3-Oxoadipate [periplasm] | several | - | - | -
Arsenate transporter (extracellular to periplasm) | Arsenate [extracellular space] <-> Arsenate [periplasm] | several | - | - | -
Catechol transport via diffusion  extracellular to periplasm | Catechol [extracellular space] <-> Catechol [periplasm] | several | - | - | -
4-hydroxyphenylacetate transport via diffusion (extracellular to periplasm) | 4-Hydroxyphenylacetate [extracellular space] <-> 4-Hydroxyphenylacetate [periplasm] | several | - | - | -
Isobutyrate transport via diffusion (extracellular to periplasm) | Isobutyrate [extracellular space] <-> Isobutyrate [periplasm] | several | - | - | -